One subsystem of EMBL GEMs Marinobacter santoriniensis NKSG1, a genome-scale metabolic model of Marinobacter santoriniensis NKSG1: 72 reactions and 5 genes.
The model file names no subsystems; reactions are grouped by the subsystem or pathway that their identifiers have in BiGG, VMH, KEGG or MetaCyc, so a group may be only a fragment of its pathway.

- D-Glycerate 2-phosphate [extracellular space] ⇌ D-Glycerate 2-phosphate [periplasm]. D Glycerate 2 phosphate transport via diffusion extracellular to periplasm, encoded by WP_008938743.1.
- 3 Hydroxyphenylacetic acid [extracellular space] ⇌ 3 Hydroxyphenylacetic acid [periplasm]. 3 hydroxyphenylacetic acid transport via diffusion extracellular to periplasm, encoded by WP_008938743.1.
- L-alanine-D-glutamate-meso-2,6-diaminoheptanedioate [extracellular space] ⇌ L-alanine-D-glutamate-meso-2,6-diaminoheptanedioate [periplasm]. LalaDgluMdap (tripeptide) transport via diffusion (extracellular to periplasm), no gene assigned.
- 3-Phospho-D-glycerate [extracellular space] ⇌ 3-Phospho-D-glycerate [periplasm]. 3 Phospho D glycerate transport via diffusion extracellular to periplasm, encoded by WP_008938743.1.
- L-alanine-D-glutamate-meso-2,6-diaminoheptanedioate-D-alanine [extracellular space] ⇌ L-alanine-D-glutamate-meso-2,6-diaminoheptanedioate-D-alanine [periplasm]. LalaDgluMdapDala (pentapeptide) transport via diffusion (extracellular to periplasm), no gene assigned.
- Cis-Aconitate [extracellular space] ⇌ Cis-Aconitate [periplasm]. Cisaconitat transport via diffusion extracellular to periplasm, encoded by WP_008938743.1.
- Acetate [extracellular space] ⇌ Acetate [periplasm]. Acetate transport via diffusion (extracellular to periplasm), encoded by WP_008940384.1 or WP_040886523.1.
- Adenine [extracellular space] ⇌ Adenine [periplasm]. Adenine transport via diffusion (extracellular to periplasm), no gene assigned.
- N-Acetyl-D-glucosamine(anhydrous)N-Acetylmuramic acid [extracellular space] ⇌ N-Acetyl-D-glucosamine(anhydrous)N-Acetylmuramic acid [periplasm]. GlcNAc-anhMurNAc transport via diffusion (extracellular to periplasm), no gene assigned.
- L-Asparagine [extracellular space] ⇌ L-Asparagine [periplasm]. L-asparagine transport via diffusion (extracellular to periplasm), no gene assigned.
- Butyrate (n-C4:0) [extracellular space] ⇌ Butyrate (n-C4:0) [periplasm]. Butyrate transport via diffusion (extracellular to periplasm), encoded by WP_008940384.1 or WP_040886523.1.
- Calcium [extracellular space] ⇌ Calcium [periplasm]. Calcium (Ca+2) transport via diffusion (extracellular to periplasm) (EC 3.6.3.8), encoded by WP_008940384.1 or WP_040886523.1.
- Cadmium [extracellular space] ⇌ Cadmium [periplasm]. Cadmium (Cd+2) transport via diffusion (extracellular to periplasm), encoded by WP_008940384.1 or WP_040886523.1.
- Choline [extracellular space] ⇌ Choline [periplasm]. Choline transport via diffusion (extracellular to periplasm), no gene assigned.
- Cellobiose [extracellular space] ⇌ Cellobiose [periplasm]. Cellobiose transport transport via diffusion extracellular to periplasm, encoded by WP_008938743.1.
- Cellobiose [periplasm] → Cellobiose [cytosol]. Cellobiose transport via permease, no gene assigned.
- Chloride [extracellular space] ⇌ Chloride [periplasm]. Chloride (Cl-1) transport via diffusion (extracellular to periplasm), encoded by WP_008940384.1 or WP_040886523.1.
- CO2 [extracellular space] ⇌ CO2 [periplasm]. CO2 transport via diffusion (extracellular to periplasm), encoded by WP_008940384.1 or WP_040886523.1.
- Co2+ [extracellular space] ⇌ Co2+ [periplasm]. Cobalt (Co+2) transport via diffusion (extracellular to periplasm), encoded by WP_008940384.1 or WP_040886523.1.
- Cu2+ [extracellular space] ⇌ Cu2+ [periplasm]. Copper (Cu+2) transport via diffusion (extracellular to periplasm), encoded by WP_008940384.1 or WP_040886523.1.
- D Arabinose [extracellular space] ⇌ D Arabinose [periplasm]. D-arabinose transport via diffusion (extracellular to periplasm), encoded by WP_008938743.1.
- Decanoate (n-C10:0) [extracellular space] ⇌ Decanoate (n-C10:0) [periplasm]. Decanoate transport via diffusion (extracellular to periplasm), no gene assigned.
- Deoxyribose [extracellular space] ⇌ Deoxyribose [periplasm]. Deoxyribose transport via diffusion extracellular to periplasm, encoded by WP_008938743.1.
- Ethanol [extracellular space] ⇌ Ethanol [periplasm]. Ethanol transport via diffusion (extracellular to periplasm), encoded by WP_008940384.1 or WP_040886523.1.
- Fe2+ [extracellular space] ⇌ Fe2+ [periplasm]. Iron (II) transport via diffusion (extracellular to periplasm), encoded by WP_008940384.1 or WP_040886523.1.
- Fe3+ [extracellular space] ⇌ Fe3+ [periplasm]. Iron (III) transport via diffusion (extracellular to periplasm), encoded by WP_008940384.1 or WP_040886523.1.
- Formamide [extracellular space] ⇌ Formamide [periplasm]. Formamide transport via diffusion extracellular to periplasm, encoded by WP_008938743.1.
- Formate [extracellular space] ⇌ Formate [periplasm]. Formate transport via diffusion (extracellular to periplasm), encoded by WP_008940384.1 or WP_040886523.1.
- D-Gluconate [extracellular space] ⇌ D-Gluconate [periplasm]. D-gluconate transport via diffusion (extracellular to periplasm), no gene assigned.
- D-Glucose [extracellular space] ⇌ D-Glucose [periplasm]. Glucose transport via diffusion (extracellular to periplasm), no gene assigned.
- D-Glucuronate [extracellular space] ⇌ D-Glucuronate [periplasm]. D-glucuronat transport via diffusion (extracellular to periplasm), encoded by WP_008940384.1 or WP_040886523.1.
- Glycine betaine [extracellular space] ⇌ Glycine betaine [periplasm]. Glycine betaine transport via diffusion (extracellular to periplasm), no gene assigned.
- Glycerol [extracellular space] ⇌ Glycerol [periplasm]. Glycerol transport via diffusion (extracellular to periplasm), encoded by WP_008940384.1 or WP_040886523.1.
- H2O [extracellular space] ⇌ H2O [periplasm]. H2O transport via diffusion (extracellular to periplasm), encoded by WP_008940100.1 or WP_008940384.1 or WP_008940392.1 or WP_040886523.1 (can also be spontaneous).
- Hydrogen sulfide [extracellular space] ⇌ Hydrogen sulfide [periplasm]. H2s transport via diffusion (extracellular to periplasm), no gene assigned.
- H2 [extracellular space] ⇌ H2 [periplasm]. Hydrogen transport via diffusion (extracellular to periplasm), encoded by WP_008940384.1 or WP_040886523.1.
- 3-(3-hydroxy-phenyl)propionate [extracellular space] ⇌ 3-(3-hydroxy-phenyl)propionate [periplasm]. 3-(3-hydroxyphenyl)propionate transport via diffusion (extracellular to periplasm), no gene assigned.
- H+ [extracellular space] ⇌ H+ [periplasm]. Proton transport via diffusion (extracellular to periplasm), encoded by WP_008940384.1 or WP_040886523.1.
- Hypoxanthine [extracellular space] ⇌ Hypoxanthine [periplasm]. Hypoxanthine transport via diffusion (extracellular to periplasm), encoded by WP_008940384.1 or WP_040886523.1.
- Isocitrate [extracellular space] ⇌ Isocitrate [periplasm]. Citrate transport via diffusion extracellular to periplasm, encoded by WP_008938743.1.
- L-Isoleucine [extracellular space] ⇌ L-Isoleucine [periplasm]. L-isoleucine transport via diffusion (extracellular to periplasm), encoded by WP_008940384.1 or WP_040886523.1.
- Potassium [extracellular space] ⇌ Potassium [periplasm]. Potassium transport via diffusion (extracellular to periplasm), encoded by WP_008940384.1 or WP_040886523.1.
- L-Leucine [extracellular space] ⇌ L-Leucine [periplasm]. L-leucine transport via diffusion (extracellular to periplasm), encoded by WP_008940384.1 or WP_040886523.1.
- L-Lysine [extracellular space] ⇌ L-Lysine [periplasm]. L-lysine transport via diffusion (extracellular to periplasm), encoded by WP_008940384.1 or WP_040886523.1.
- Melibiose [extracellular space] ⇌ Melibiose [periplasm]. Melibiose transport via diffusion (extracellular to periplasm), no gene assigned.
- Methanol [extracellular space] ⇌ Methanol [periplasm]. Methanol transport via diffusion (extracellular to periplasm), encoded by WP_008940384.1 or WP_040886523.1.
- Magnesium [extracellular space] ⇌ Magnesium [periplasm]. Magnesium (Mg+2) transport via diffusion (extracellular to periplasm), encoded by WP_008940384.1 or WP_040886523.1.
- Mn2+ [extracellular space] ⇌ Mn2+ [periplasm]. Manganese (Mn+2) transport via diffusion (extracellular to periplasm), encoded by WP_008940384.1 or WP_040886523.1.
- Molybdate [extracellular space] ⇌ Molybdate [periplasm]. Molybdate transport via diffusion (extracellular to periplasm), encoded by WP_008940384.1 or WP_040886523.1.
- Methanesulfonate [extracellular space] ⇌ Methanesulfonate [periplasm]. Methanesulfonate transport via diffusion (extracellular to periplasm), encoded by WP_008940384.1 or WP_040886523.1.
- Nitrous oxide [extracellular space] ⇌ Nitrous oxide [periplasm]. Nitrious oxide transport via diffusion (extracellular to periplasm), no gene assigned.
- Sodium [extracellular space] ⇌ Sodium [periplasm]. Sodium transport via diffusion (extracellular to periplasm), encoded by WP_008940384.1 or WP_040886523.1.
- Ammonium [extracellular space] ⇌ Ammonium [periplasm]. Ammonia transport via diffusion (extracellular to periplasm), encoded by WP_008940384.1 or WP_040886523.1 (can also be spontaneous).
- Nickel [extracellular space] ⇌ Nickel [periplasm]. Nickel transport via diffusion (extracellular to periplasm), encoded by WP_008940384.1 or WP_040886523.1.
- Nitrite [extracellular space] ⇌ Nitrite [periplasm]. Nitrite transport via diffusion (extracellular to periplasm), encoded by WP_008940384.1 or WP_040886523.1.
- Nitrate [extracellular space] ⇌ Nitrate [periplasm]. Nitrate transport via diffusion (extracellular to periplasm), encoded by WP_008940384.1 or WP_040886523.1.
- Nitric oxide [extracellular space] ⇌ Nitric oxide [periplasm]. Nitric oxide transport via diffusion (extracellular to periplasm), no gene assigned.
- Oxaloacetate [extracellular space] ⇌ Oxaloacetate [periplasm]. Oxaloacetate transport via diffusion extracellular to periplasm (EC 5.3.2.2), encoded by WP_008938743.1.
- Octanoate (n-C8:0) [extracellular space] ⇌ Octanoate (n-C8:0) [periplasm]. Octanoate transport via diffusion (extracellular to periplasm), no gene assigned.
- Phosphate [extracellular space] ⇌ Phosphate [periplasm]. Phosphate transport via diffusion (extracellular to periplasm), encoded by WP_008940384.1 or WP_040886523.1.
- Propionate (n-C3:0) [extracellular space] ⇌ Propionate (n-C3:0) [periplasm]. Propionate transport via diffusion, encoded by WP_008940384.1 or WP_040886523.1.
- L-Prolinylglycine [extracellular space] ⇌ L-Prolinylglycine [periplasm]. L-Prolinylglycine transport via diffusion (extracellular to periplasm), no gene assigned.
- Pyruvate [extracellular space] ⇌ Pyruvate [periplasm]. Pyruvate transport via diffusion (extracellular to periplasm), encoded by WP_008940384.1 or WP_040886523.1.
- Raffinose [extracellular space] ⇌ Raffinose [periplasm]. Raffinose transport transport via diffusion extracellular to periplasm, encoded by WP_008938743.1.
- Sulfite [extracellular space] ⇌ Sulfite [periplasm]. Sulfite transport via diffusion (extracellular to periplasm), encoded by WP_008940384.1 or WP_040886523.1.
- Sulfate [extracellular space] ⇌ Sulfate [periplasm]. Sulfate transport via diffusion (extracellular to periplasm), encoded by WP_008940384.1 or WP_040886523.1.
- Spermidine [extracellular space] ⇌ Spermidine [periplasm]. Spermidine transport via diffusion (extracellular to periplasm), no gene assigned.
- Sulfoacetate [extracellular space] ⇌ Sulfoacetate [periplasm]. Sulfoaceate transport via diffusion (extracellular to periplasm), encoded by WP_008940384.1 or WP_040886523.1.
- Tetrathionate [extracellular space] ⇌ Tetrathionate [periplasm]. Tetrathionate transport via diffusion extracellular to periplasm, encoded by WP_008938743.1.
- Thiosulfate [extracellular space] ⇌ Thiosulfate [periplasm]. Thiosulfate transport via diffusion (extracellular to periplasm), encoded by WP_008940384.1 or WP_040886523.1.
- L-Valine [extracellular space] ⇌ L-Valine [periplasm]. L-valine transport via diffusion (extracellular to periplasm), encoded by WP_008940384.1 or WP_040886523.1.
- Zinc [extracellular space] ⇌ Zinc [periplasm]. Zinc (Zn+2) transport via diffusion (extracellular to periplasm), encoded by WP_008940384.1 or WP_040886523.1.

Subsystem: Transport, Outer Membrane Porin